Regulon: Thhalv10011567m.g targets
Species: Eutrema salsugineum
Database: PlantRegMap
Method: promoter scan with the factor's binding motif, no further support

Genes with the motif in their promoter (313):
Thhalv10000003m.g, Thhalv10000093m.g, Thhalv10000127m.g, Thhalv10000206m.g, Thhalv10000254m.g, Thhalv10000401m.g, Thhalv10000455m.g, Thhalv10000543m.g, Thhalv10000929m.g, Thhalv10001123m.g, Thhalv10001308m.g, Thhalv10001352m.g, Thhalv10001357m.g, Thhalv10001372m.g, Thhalv10001419m.g, Thhalv10001510m.g, Thhalv10001539m.g, Thhalv10001596m.g, Thhalv10001601m.g, Thhalv10001603m.g, Thhalv10001659m.g, Thhalv10001916m.g, Thhalv10002320m.g, Thhalv10002374m.g, Thhalv10002428m.g,
Thhalv10002531m.g, Thhalv10002744m.g, Thhalv10002782m.g, Thhalv10002811m.g, Thhalv10002876m.g, Thhalv10002897m.g, Thhalv10002903m.g, Thhalv10003002m.g, Thhalv10003136m.g, Thhalv10003137m.g, Thhalv10003278m.g, Thhalv10003302m.g, Thhalv10003384m.g, Thhalv10003408m.g, Thhalv10003475m.g, Thhalv10003541m.g, Thhalv10003614m.g, Thhalv10003986m.g, Thhalv10004056m.g, Thhalv10004112m.g, Thhalv10004206m.g, Thhalv10004474m.g, Thhalv10004539m.g, Thhalv10004636m.g, Thhalv10004675m.g,
Thhalv10005294m.g, Thhalv10005405m.g, Thhalv10005443m.g, Thhalv10005449m.g, Thhalv10005500m.g, Thhalv10005559m.g, Thhalv10005580m.g, Thhalv10005605m.g, Thhalv10005642m.g, Thhalv10005670m.g, Thhalv10005761m.g, Thhalv10005819m.g, Thhalv10005831m.g, Thhalv10006355m.g, Thhalv10006393m.g, Thhalv10006400m.g, Thhalv10006451m.g, Thhalv10006694m.g, Thhalv10006773m.g, Thhalv10006805m.g, Thhalv10006808m.g, Thhalv10006985m.g, Thhalv10007120m.g, Thhalv10007208m.g, Thhalv10007329m.g,
Thhalv10007433m.g, Thhalv10007440m.g, Thhalv10007638m.g, Thhalv10007706m.g, Thhalv10007774m.g, Thhalv10007875m.g, Thhalv10008048m.g, Thhalv10008223m.g, Thhalv10008246m.g, Thhalv10008312m.g, Thhalv10008447m.g, Thhalv10008493m.g, Thhalv10008596m.g, Thhalv10008603m.g, Thhalv10008638m.g, Thhalv10008695m.g, Thhalv10009027m.g, Thhalv10009150m.g, Thhalv10009183m.g, Thhalv10009187m.g, Thhalv10009326m.g, Thhalv10009359m.g, Thhalv10009573m.g, Thhalv10009728m.g, Thhalv10009762m.g,
Thhalv10009773m.g, Thhalv10009783m.g, Thhalv10009829m.g, Thhalv10009878m.g, Thhalv10009922m.g, Thhalv10009999m.g, Thhalv10010100m.g, Thhalv10010201m.g, Thhalv10010239m.g, Thhalv10010329m.g, Thhalv10010430m.g, Thhalv10010522m.g, Thhalv10010532m.g, Thhalv10010540m.g, Thhalv10010622m.g, Thhalv10010627m.g, Thhalv10010784m.g, Thhalv10010884m.g, Thhalv10010945m.g, Thhalv10010975m.g, Thhalv10011070m.g, Thhalv10011092m.g, Thhalv10011253m.g, Thhalv10011413m.g, Thhalv10011430m.g,
Thhalv10011579m.g, Thhalv10011744m.g, Thhalv10011983m.g, Thhalv10012018m.g, Thhalv10012251m.g, Thhalv10012256m.g, Thhalv10012567m.g, Thhalv10012740m.g, Thhalv10012773m.g, Thhalv10012847m.g, Thhalv10012872m.g, Thhalv10012976m.g, Thhalv10013007m.g, Thhalv10013390m.g, Thhalv10013433m.g, Thhalv10013566m.g, Thhalv10013618m.g, Thhalv10013671m.g, Thhalv10013682m.g, Thhalv10013743m.g, Thhalv10014580m.g, Thhalv10014775m.g, Thhalv10014810m.g, Thhalv10014813m.g, Thhalv10014917m.g,
Thhalv10014932m.g, Thhalv10014944m.g, Thhalv10014997m.g, Thhalv10015096m.g, Thhalv10015098m.g, Thhalv10015162m.g, Thhalv10015308m.g, Thhalv10015393m.g, Thhalv10015618m.g, Thhalv10015683m.g, Thhalv10015685m.g, Thhalv10015955m.g, Thhalv10016072m.g, Thhalv10016413m.g, Thhalv10016466m.g, Thhalv10016471m.g, Thhalv10016555m.g, Thhalv10016753m.g, Thhalv10016833m.g, Thhalv10016885m.g, Thhalv10016903m.g, Thhalv10016910m.g, Thhalv10016952m.g, Thhalv10017029m.g, Thhalv10017096m.g,
Thhalv10017177m.g, Thhalv10017546m.g, Thhalv10017558m.g, Thhalv10017601m.g, Thhalv10017670m.g, Thhalv10017704m.g, Thhalv10017723m.g, Thhalv10017753m.g, Thhalv10017818m.g, Thhalv10017919m.g, Thhalv10017959m.g, Thhalv10017980m.g, Thhalv10018025m.g, Thhalv10018141m.g, Thhalv10018193m.g, Thhalv10018352m.g, Thhalv10018456m.g, Thhalv10018548m.g, Thhalv10018605m.g, Thhalv10018625m.g, Thhalv10018633m.g, Thhalv10018716m.g, Thhalv10019012m.g, Thhalv10019150m.g, Thhalv10019164m.g,
Thhalv10019195m.g, Thhalv10019239m.g, Thhalv10019242m.g, Thhalv10019580m.g, Thhalv10019735m.g, Thhalv10020121m.g, Thhalv10020220m.g, Thhalv10020566m.g, Thhalv10020624m.g, Thhalv10020694m.g, Thhalv10020880m.g, Thhalv10020926m.g, Thhalv10020988m.g, Thhalv10021181m.g, Thhalv10021182m.g, Thhalv10021285m.g, Thhalv10021294m.g, Thhalv10021403m.g, Thhalv10021428m.g, Thhalv10021435m.g, Thhalv10021635m.g, Thhalv10021767m.g, Thhalv10021780m.g, Thhalv10021851m.g, Thhalv10021868m.g,
Thhalv10021878m.g, Thhalv10021900m.g, Thhalv10021915m.g, Thhalv10021935m.g, Thhalv10021945m.g, Thhalv10022113m.g, Thhalv10022120m.g, Thhalv10022142m.g, Thhalv10022258m.g, Thhalv10022331m.g, Thhalv10022391m.g, Thhalv10022565m.g, Thhalv10022885m.g, Thhalv10022957m.g, Thhalv10022980m.g, Thhalv10022994m.g, Thhalv10023034m.g, Thhalv10023057m.g, Thhalv10023190m.g, Thhalv10023304m.g, Thhalv10023406m.g, Thhalv10023424m.g, Thhalv10023503m.g, Thhalv10023870m.g, Thhalv10023881m.g,
Thhalv10023889m.g, Thhalv10023980m.g, Thhalv10023992m.g, Thhalv10024137m.g, Thhalv10024173m.g, Thhalv10024411m.g, Thhalv10024467m.g, Thhalv10024486m.g, Thhalv10024617m.g, Thhalv10024883m.g, Thhalv10024921m.g, Thhalv10025260m.g, Thhalv10025289m.g, Thhalv10025397m.g, Thhalv10025764m.g, Thhalv10026015m.g, Thhalv10026344m.g, Thhalv10026376m.g, Thhalv10026403m.g, Thhalv10026426m.g, Thhalv10026500m.g, Thhalv10026515m.g, Thhalv10026552m.g, Thhalv10026562m.g, Thhalv10026576m.g,
Thhalv10026586m.g, Thhalv10026972m.g, Thhalv10027031m.g, Thhalv10027044m.g, Thhalv10027177m.g, Thhalv10027229m.g, Thhalv10027259m.g, Thhalv10027345m.g, Thhalv10027383m.g, Thhalv10027510m.g, Thhalv10027541m.g, Thhalv10027587m.g, Thhalv10027624m.g, Thhalv10027659m.g, Thhalv10027662m.g, Thhalv10027694m.g, Thhalv10027703m.g, Thhalv10027709m.g, Thhalv10027784m.g, Thhalv10027787m.g, Thhalv10027796m.g, Thhalv10027886m.g, Thhalv10027896m.g, Thhalv10027947m.g, Thhalv10028088m.g,
Thhalv10028096m.g, Thhalv10028232m.g, Thhalv10028668m.g, Thhalv10028694m.g, Thhalv10028853m.g, Thhalv10028946m.g, Thhalv10028986m.g, Thhalv10029074m.g, Thhalv10029113m.g, Thhalv10029119m.g, Thhalv10029171m.g, Thhalv10029258m.g, Thhalv10029383m.g
